Molybdopterin biosynthesis in Melaminivora suipulveris

Class: Cofactor biosynthesis. Proteins placed by automatic annotation (unreviewed entries).

Member: molybdopterin synthase (EC 2.8.1.12). Genes: C6568_02775 (A0A2R3Q950)
  2 [molybdopterin-synthase sulfur-carrier protein]-C-terminal-Gly-aminoethanethioate + cyclic pyranopterin phosphate + H2O = molybdopterin + 2 [molybdopterin-synthase sulfur-carrier protein]-C-terminal Gly-Gly + 2 H(+) [RHEA:26333]
Member: molybdopterin adenylyltransferase (EC 2.7.7.75). Genes: C6568_14675 (A0A2R3QF81)
  molybdopterin + ATP + H(+) = adenylyl-molybdopterin + diphosphate [RHEA:31331]
Member: molybdopterin molybdotransferase (EC 2.10.1.1). Genes: C6568_02800 (A0A2R3Q935)
  adenylyl-molybdopterin + molybdate = Mo-molybdopterin + AMP + H(+) [RHEA:35047]
Member: GTP 3',8-cyclase (EC 4.1.99.22). Genes: moaA (C6568_01405, A0A2R3QGK3)
  GTP + AH2 + S-adenosyl-L-methionine = (8S)-3',8-cyclo-7,8-dihydroguanosine 5'-triphosphate + 5'-deoxyadenosine + L-methionine + A + H(+) [RHEA:49576]
Member: cyclic pyranopterin monophosphate synthase (EC 4.6.1.17). Genes: moaC (C6568_10185, A0A2R3QCU8)
  (8S)-3',8-cyclo-7,8-dihydroguanosine 5'-triphosphate = cyclic pyranopterin phosphate + diphosphate [RHEA:49580]
